Solute transport > carrier-mediated transport > MFS superfamily > organic anion transporter (OATP)
Gossypium hirsutum, MapMan bin assignment (PLAZA 5.0)

Identifier: 24.2.2.12
Parent bin: Solute transport > carrier-mediated transport > MFS superfamily

Genes assigned to this bin (8):
Gohir.A01G178800, Gohir.D01G169600, Gohir.A11G209700, Gohir.D11G213300, Gohir.D03G033200, Gohir.A12G081900, Gohir.A02G147200, Gohir.D12G078900
